Organism: Secale cereale
Source: MapMan bin assignment (PLAZA 5.0)

Genes assigned to this bin (3):
- GWHGASIY005719
- GWHGASIY025578
- GWHGASIY028724

MapMan bin: Protein homeostasis > ubiquitin-proteasome system > ubiquitin-fold protein conjugation > SUMO conjugation (sumoylation) > SUMO E3 ligase activities > E3 ligase (SIZ1)
Identifier: 19.2.2.2.4.1
Parent bin: Protein homeostasis > ubiquitin-proteasome system > ubiquitin-fold protein conjugation > SUMO conjugation (sumoylation) > SUMO E3 ligase activities
